MapMan bin: Protein biosynthesis > ribosome biogenesis > large ribosomal subunit (LSU) > LSU processome > pre-60S ribosomal subunit nuclear assembly > ARPF2-ARRS1 assembly complex > component ARPF2
Species: Lactuca sativa
Database: MapMan bin assignment (PLAZA 5.0)
Identifier: 17.1.2.2.1.11.1
Parent bin: Protein biosynthesis > ribosome biogenesis > large ribosomal subunit (LSU) > LSU processome > pre-60S ribosomal subunit nuclear assembly > ARPF2-ARRS1 assembly complex

Genes assigned to this bin (1):
- Lsat_1_v5_gn_4_35140
